Organism: Devosia lucknowensis. Proteins placed by automatic annotation (unreviewed entries).

Sub-pathway: glutaryl-CoA from L-lysine
Step 6 of 6: dihydrolipoyllysine-residue succinyltransferase (EC 2.3.1.61). Genes: SAMN06295905_2116 (A0A1Y6FJC6)
  N(6)-[(R)-dihydrolipoyl]-L-lysyl-[protein] + succinyl-CoA = N(6)-[(R)-S(8)-succinyldihydrolipoyl]-L-lysyl-[protein] + CoA [RHEA:15213]

Pathway: L-lysine degradation via saccharopine pathway (amino-acid degradation) in Devosia lucknowensis.
